Organism: Actinidia chinensis
Source: MapMan bin assignment (PLAZA 5.0)

Genes assigned to this bin (2):
- Actinidia07149
- Actinidia24113

MapMan bin: RNA processing > RNA surveillance > exosome complex > EXO9 core complex > component MTR3/RRP41L
Identifier: 16.4.1.1.9
Parent bin: RNA processing > RNA surveillance > exosome complex > EXO9 core complex
